Pathway: beta-Lactam resistance - Phaeobacter porticola
KEGG pathway php01501
Organism: Phaeobacter porticola (Prokaryotes > Bacteria > Alphaproteobacteria > Phaeobacter)
Genes are placed on KEGG's reference pathway by orthology. The organism may not use every step.
Class: Human Diseases > Drug resistance: antimicrobial

The beta-lactam antibiotics are the most widely used group of antibiotics, which exert their effect by interfering with the structural crosslinking of peptidoglycans in bacterial cell walls. Over the past decades, a rapid increase in the number of beta-lactam-resistant clinical isolates is observed. Bacterial resistance to beta-lactam antibiotics can be achieved by any of the following strategies: producing inactivating enzymes called beta-lactamases, altering the beta-lactam targets of penicillin-binding proteins (PBPs), reducing transport of beta-lactams into the periplasmic space via changes in porins, and using the mechanisms for exclusion of beta-lactams by way of efflux pumps. Resistance may result from intrinsic properties of organisms, through gene mutations, and through plasmid- and transposon-specified genes.

## Interactions and regulation (reference wiring, genes placed by orthology)
  Key: -> activation, -| inhibition, => induced expression, =| repressed expression, --- binding, -+- dissociation, ..> indirect effect, -/- lost interaction, ... state change.
  PhaeoP97_01111 [nagZ] -| PhaeoP97_02840 [blaI] (indirect effect)
  PhaeoP97_02840 [blaI] =| bla
  opmA -> beta-Lactam antibiotics
  beta-Lactam antibiotics -| mrcA; mrdA; PhaeoP97_00918 [ftsI]; PhaeoP97_02274 [tolC]
  bla -| beta-Lactam antibiotics

## Genes
  opmA (PhaeoP97_03247): porin [K08720]
  PhaeoP97_01111: putative beta-hexosaminidase [K01207; EC 3.2.1.52]
  PhaeoP97_02840: putative transcriptional regulator [K02171]
  bla (PhaeoP97_00950): beta-lactamase Bla [K17836; EC 3.5.2.6]
  PhaeoP97_02274: putative outer membrane efflux protein [K12340]
  mrcA (PhaeoP97_02029): penicillin-binding protein 1A MrcA [K05366; EC 2.4.99.28, 3.4.16.4]
  mrdA (PhaeoP97_02596): penicillin-binding protein 2 [K05515; EC 3.4.16.4]
  PhaeoP97_00918: putative peptidoglycan synthetase [K03587; EC 3.4.16.4]
